Phosphonate and phosphinate metabolism - Nannospalax galili (Upper Galilee mountains blind mole rat)
KEGG pathway ngi00440
Organism: Nannospalax galili (Upper Galilee mountains blind mole rat) (Eukaryotes > Animals > Mammals > Rodents)
Derived from the reference map by orthology, which does not show that the pathway is active here.
Class: Metabolism > Metabolism of other amino acids

Reactions:
2-Aminoethylphosphonate => CMP-2-aminoethylphosphonate. CTP + 2-Aminoethylphosphonate <=> Diphosphate + CMP-2-aminoethylphosphonate (R04247, EC 2.7.7.14). Catalysed by ethanolamine-phosphate cytidylyltransferase: Pcyt2 (103730203).
CMP-2-aminoethylphosphonate => Diacylglyceryl-2-aminoethylphosphonate. CMP-2-aminoethylphosphonate + 1,2-Diacyl-sn-glycerol <=> CMP + Diacylglyceryl-2-aminoethylphosphonate (R04920, EC 2.7.8.1). Catalysed by ethanolaminephosphotransferase: Selenoi (103735661); choline/ethanolamine phosphotransferase: Cept1 (103747803).
N-Trimethyl-2-aminoethylphosphonate => CMP-N-trimethyl-2-aminoethylphosphonate. CTP + N-Trimethyl-2-aminoethylphosphonate <=> Diphosphate + CMP-N-trimethyl-2-aminoethylphosphonate (R02590, EC 2.7.7.15). Catalysed by choline-phosphate cytidylyltransferase: Pcyt1b (103725377), Pcyt1a (103738517).
CMP-N-trimethyl-2-aminoethylphosphonate => Diacylglyceryl-N-trimethyl-2-aminoethylphosphonate. CMP-N-trimethyl-2-aminoethylphosphonate + 1,2-Diacyl-sn-glycerol <=> CMP + Diacylglyceryl-N-trimethyl-2-aminoethylphosphonate (R04922, EC 2.7.8.2). Catalysed by diacylglycerol cholinephosphotransferase: Chpt1 (103733732); choline/ethanolamine phosphotransferase: Cept1.
